MapMan bin: Photosynthesis > photophosphorylation > ATP synthase complex > peripheral CF1 subcomplex > subunit gamma
Species: Salvia bowleyana
Database: MapMan bin assignment (PLAZA 5.0)
Identifier: 1.1.9.2.3
Parent bin: Photosynthesis > photophosphorylation > ATP synthase complex > peripheral CF1 subcomplex

Genes assigned to this bin (1):
- SalBow8G3545
